Pathway: Phenylalanine, tyrosine and tryptophan biosynthesis - Rhodococcus coprophilus
KEGG pathway rcr00400
Organism: Rhodococcus coprophilus (Prokaryotes > Bacteria > Actinomycetota > Rhodococcus)
Genes are placed on KEGG's reference pathway by orthology. The organism may not use every step.
Class: Metabolism > Amino acid metabolism

Shikimate pathway, phosphoenolpyruvate + erythrose-4P => chorismate (module M00022, complete in this genome):
1. Phosphoenolpyruvate + D-Erythrose 4-phosphate => 2-Dehydro-3-deoxy-D-arabino-heptonate 7-phosphate. Phosphoenolpyruvate + D-Erythrose 4-phosphate + H2O <=> 2-Dehydro-3-deoxy-D-arabino-heptonate 7-phosphate + Orthophosphate (R01826, EC 2.5.1.54). Catalysed by 3-deoxy-7-phosphoheptulonate synthase: aroG_1 (NCTC10994_00027), aroG_2 (NCTC10994_01839).
2. 2-Dehydro-3-deoxy-D-arabino-heptonate 7-phosphate => 3-Dehydroquinate. 2-Dehydro-3-deoxy-D-arabino-heptonate 7-phosphate <=> 3-Dehydroquinate + Orthophosphate (R03083, EC 4.2.3.4). Catalysed by 3-dehydroquinate synthase: aroB (NCTC10994_00667).
3. 3-Dehydroquinate <=> 3-Dehydroshikimate. 3-Dehydroquinate <=> 3-Dehydroshikimate + H2O (R03084, EC 4.2.1.10). Catalysed by 3-dehydroquinate dehydratase I: aroD (NCTC10994_03172).
4. 3-Dehydroshikimate <=> Shikimate. Shikimate + NADP+ <=> 3-Dehydroshikimate + NADPH + H+ (R02413, EC 1.1.1.25). Catalysed by shikimate dehydrogenase: aroE_2 (NCTC10994_01209).
5. Shikimate => Shikimate 3-phosphate. ATP + Shikimate <=> ADP + Shikimate 3-phosphate (R02412, EC 2.7.1.71). Catalysed by shikimate kinase: aroK (NCTC10994_00668).
6. Shikimate 3-phosphate <=> 5-O-(1-Carboxyvinyl)-3-phosphoshikimate. Phosphoenolpyruvate + Shikimate 3-phosphate <=> Orthophosphate + 5-O-(1-Carboxyvinyl)-3-phosphoshikimate (R03460, EC 2.5.1.19). Catalysed by 3-phosphoshikimate 1-carboxyvinyltransferase: aroA (NCTC10994_03935).
7. 5-O-(1-Carboxyvinyl)-3-phosphoshikimate => Chorismate. 5-O-(1-Carboxyvinyl)-3-phosphoshikimate <=> Chorismate + Orthophosphate (R01714, EC 4.2.3.5). Catalysed by chorismate synthase: aroF (NCTC10994_00669).

Tryptophan biosynthesis, chorismate => tryptophan (module M00023, partly present):
1. Chorismate => Anthranilate. Chorismate + Ammonia <=> Anthranilate + Pyruvate + H2O (R00985, EC 4.1.3.27). Catalysed by anthranilate synthase component I: trpE (NCTC10994_00178). Alternatively: Chorismate + L-Glutamine <=> Anthranilate + Pyruvate + L-Glutamate (R00986, EC 4.1.3.27). Catalysed by anthranilate synthase component I: trpE.
2. Anthranilate <=> N-(5-Phospho-D-ribosyl)anthranilate. N-(5-Phospho-D-ribosyl)anthranilate + Diphosphate <=> Anthranilate + 5-Phospho-alpha-D-ribose 1-diphosphate (R01073, EC 2.4.2.18). Catalysed by anthranilate phosphoribosyltransferase: trpD (NCTC10994_00012).
3. N-(5-Phospho-D-ribosyl)anthranilate <=> 1-(2-Carboxyphenylamino)-1-deoxy-D-ribulose 5-phosphate (R03509, EC 5.3.1.24). Catalysed by phosphoribosylanthranilate isomerase: trpF (NCTC10994_03214); phosphoribosyl isomerase A: hisA (NCTC10994_00164).
4. 1-(2-Carboxyphenylamino)-1-deoxy-D-ribulose 5-phosphate <=> Indoleglycerol phosphate. 1-(2-Carboxyphenylamino)-1-deoxy-D-ribulose 5-phosphate <=> Indoleglycerol phosphate + CO2 + H2O (R03508, EC 4.1.1.48). Catalysed by indole-3-glycerol phosphate synthase: trpC (NCTC10994_00180).
5. Indoleglycerol phosphate <=> L-Tryptophan. L-Serine + Indoleglycerol phosphate <=> L-Tryptophan + D-Glyceraldehyde 3-phosphate + H2O (R02722, EC 4.2.1.20). Catalysed by tryptophan synthase alpha chain: trpA (NCTC10994_00182); tryptophan synthase beta chain: trpB_1 (NCTC10994_00181); tryptophan synthase beta chain: trpB_2 (NCTC10994_01397).

Phenylalanine biosynthesis, chorismate => phenylpyruvate => phenylalanine (module M00024, partly present):
1. Chorismate <=> Prephenate (R01715, EC 5.4.99.5). Catalysed by chorismate mutase: NCTC10994_01243, NCTC10994_01704.
2. Prephenate => Phenylpyruvate. Prephenate <=> Phenylpyruvate + H2O + CO2 (R01373, EC 4.2.1.51). Catalysed by prephenate dehydratase: pheA (NCTC10994_02501).
3. Phenylpyruvate <=> L-Phenylalanine. L-Phenylalanine + 2-Oxoglutarate <=> Phenylpyruvate + L-Glutamate (R00694, EC 2.6.1.9). Catalysed by histidinol-phosphate aminotransferase: hisC (NCTC10994_00148), pat (NCTC10994_02430).

Tyrosine biosynthesis, chorismate => HPP => tyrosine (module M00025, partly present):
1. Chorismate <=> Prephenate. Reaction R01715 (NCTC10994_01243, NCTC10994_01704), as in step 1 of module M00024.
2. Prephenate <=> 3-(4-Hydroxyphenyl)pyruvate. Prephenate + NAD+ <=> 3-(4-Hydroxyphenyl)pyruvate + CO2 + NADH + H+ (R01728, EC 1.3.1.12). Catalysed by prephenate dehydrogenase: tyrC (NCTC10994_02407).
3. 3-(4-Hydroxyphenyl)pyruvate <=> L-Tyrosine. L-Tyrosine + 2-Oxoglutarate <=> 3-(4-Hydroxyphenyl)pyruvate + L-Glutamate (R00734, EC 2.6.1.9). Catalysed by histidinol-phosphate aminotransferase: hisC, pat.

Further reactions:
  L-Arogenate => L-Phenylalanine. L-Arogenate <=> L-Phenylalanine + H2O + CO2 (R00691, EC 4.2.1.51). Catalysed by prephenate dehydratase: pheA.
  Indoleglycerol phosphate <=> Indole. Indoleglycerol phosphate <=> Indole + D-Glyceraldehyde 3-phosphate (R02340, EC 4.2.1.20). Catalysed by tryptophan synthase alpha chain: trpA; tryptophan synthase beta chain: trpB_1; tryptophan synthase beta chain: trpB_2.
  Indole => L-Tryptophan. L-Serine + Indole <=> L-Tryptophan + H2O (R00674, EC 4.2.1.20). Catalysed by tryptophan synthase alpha chain: trpA; tryptophan synthase beta chain: trpB_1; tryptophan synthase beta chain: trpB_2.

Modules complete in this genome:
  Shikimate pathway, phosphoenolpyruvate + erythrose-4P => chorismate (M00022)
